Pathway: Cysteine and methionine metabolism - Mastomys coucha (southern multimammate mouse)
KEGG pathway mcoc00270
Organism: Mastomys coucha (southern multimammate mouse) (Eukaryotes > Animals > Mammals > Rodents)
Projected from a reference pathway through KEGG orthologs, so not all of it need apply to this organism.
Class: Metabolism > Amino acid metabolism

Cysteine and methionine are sulfur-containing amino acids. Cysteine is synthesized from serine through different pathways in different organism groups. In bacteria and plants, cysteine is converted from serine (via acetylserine) by transfer of hydrogen sulfide. In animals, methionine-derived homocysteine is used as sulfur source and its condensation product with serine (cystathionine) is converted to cysteine. Cysteine is metabolized to pyruvate in multiple routes. Methionine is an essential amino acid, which animals cannot synthesize. In bacteria and plants, methionine is synthesized from aspartate. S-Adenosylmethionine (SAM), synthesized from methionine and ATP, is a methyl group donor in many important transfer reactions including DNA methylation for regulation of gene expression. SAM may also be used to regenerate methionine in the methionine salvage pathway.

## Methionine degradation (module M00035, complete in this genome)
Step 1: L-Methionine => S-Adenosyl-L-methionine. Orthophosphate + Diphosphate + S-Adenosyl-L-methionine <=> ATP + L-Methionine + H2O (R00177, EC 2.5.1.6). Catalysed by S-adenosylmethionine synthetase: Mat2b (116078113), Mat1a (116084581), Mat2a (116099923).
Step 2: S-Adenosyl-L-methionine => S-Adenosyl-L-homocysteine. S-Adenosyl-L-methionine + DNA cytosine <=> S-Adenosyl-L-homocysteine + 5-Methylcytosine in DNA (R04858, EC 2.1.1.37). Catalysed by DNA (cytosine-5)-methyltransferase 1: Dnmt1 (116072741); DNA (cytosine-5)-methyltransferase 3: Dnmt3a (116080637).
Step 3: S-Adenosyl-L-homocysteine => L-Homocysteine. S-Adenosyl-L-homocysteine + H2O <=> Adenosine + L-Homocysteine (R00192, EC 3.13.2.1). Catalysed by adenosylhomocysteinase: Ahcy (116091821), Ahcyl1 (116093602), Ahcyl2 (116098672).
Step 4: L-Serine + L-Homocysteine => L-Cystathionine. L-Serine + L-Homocysteine <=> L-Cystathionine + H2O (R01290, EC 4.2.1.22). Catalysed by cystathionine beta-synthase: Cbs (116075200).

## Methionine salvage pathway (module M00034, partly present)
Step 1: L-Methionine => S-Adenosyl-L-methionine. Reaction R00177 (Mat2b, Mat1a, Mat2a), as in step 1 of module M00035.
Step 2: S-Adenosyl-L-methionine => S-Adenosylmethioninamine. S-Adenosyl-L-methionine + H+ <=> S-Adenosylmethioninamine + CO2 (R00178, EC 4.1.1.50). Catalysed by S-adenosylmethionine decarboxylase: Amd1 (116075407), 116081129.
Step 3: S-Adenosylmethioninamine => 5'-Methylthioadenosine. S-Adenosylmethioninamine + Putrescine <=> 5'-Methylthioadenosine + Spermidine (R01920, EC 2.5.1.16). Catalysed by spermidine synthase: Srm (116095678).
Step 4: 5'-Methylthioadenosine => 5-Methylthio-D-ribose. Reaction R01401. No gene is listed for this step.
Step 5: 5-Methylthio-D-ribose => S-Methyl-5-thio-D-ribose 1-phosphate. Reaction R04143. No gene is listed for this step.
Alternative to steps 4-5: 5'-Methylthioadenosine => S-Methyl-5-thio-D-ribose 1-phosphate. 5'-Methylthioadenosine + Orthophosphate <=> Adenine + S-Methyl-5-thio-D-ribose 1-phosphate (R01402, EC 2.4.2.28). Catalysed by 5'-methylthioadenosine phosphorylase: Mtap (116096223); purine-nucleoside/S-methyl-5'-thioadenosine phosphorylase / adenosine deaminase: Lacc1 (116084405).
Step 6: S-Methyl-5-thio-D-ribose 1-phosphate => S-Methyl-5-thio-D-ribulose 1-phosphate. Reaction R04420. No gene is listed for this step.
Step 7: S-Methyl-5-thio-D-ribulose 1-phosphate => 2,3-Diketo-5-methylthiopentyl-1-phosphate. S-Methyl-5-thio-D-ribulose 1-phosphate <=> 2,3-Diketo-5-methylthiopentyl-1-phosphate + H2O (R07392, EC 4.2.1.109). Catalysed by methylthioribulose-1-phosphate dehydratase: Apip (116090567).
Step 8: 2,3-Diketo-5-methylthiopentyl-1-phosphate => 2-Hydroxy-3-keto-5-methylthiopentenyl-1-phosphate. Reaction R07393. No gene is listed for this step.
Step 9: 2-Hydroxy-3-keto-5-methylthiopentenyl-1-phosphate => 1,2-Dihydroxy-5-(methylthio)pent-1-en-3-one. Reaction R07394. No gene is listed for this step.
Alternative to steps 8-9: 2,3-Diketo-5-methylthiopentyl-1-phosphate => 1,2-Dihydroxy-5-(methylthio)pent-1-en-3-one. 2,3-Diketo-5-methylthiopentyl-1-phosphate + H2O <=> 1,2-Dihydroxy-5-(methylthio)pent-1-en-3-one + Orthophosphate (R07395, EC 3.1.3.77). Catalysed by enolase-phosphatase E1: Enoph1 (116067925).
Step 10: 1,2-Dihydroxy-5-(methylthio)pent-1-en-3-one => 4-Methylthio-2-oxobutanoic acid. 1,2-Dihydroxy-5-(methylthio)pent-1-en-3-one + Oxygen <=> 4-Methylthio-2-oxobutanoic acid + Formate (R07364, EC 1.13.11.54). Catalysed by 1,2-dihydroxy-3-keto-5-methylthiopentene dioxygenase: Adi1 (116080622).
Step 11: 4-Methylthio-2-oxobutanoic acid => L-Methionine. 4-Methylthio-2-oxobutanoic acid + L-Glutamate <=> L-Methionine + 2-Oxoglutarate (R07396, EC 2.6.1.5). Catalysed by tyrosine aminotransferase: Tat (116068039).

## Further reactions
L-Cystathionine => L-Homocysteine. L-Cystathionine + H2O <=> L-Homocysteine + Ammonia + Pyruvate (R01286, EC 4.4.1.13). Catalysed by kynurenine---oxoglutarate transaminase / cysteine-S-conjugate beta-lyase / glutamine---phenylpyruvate transaminase: Kyat1 (116089939), Kyat3 (116093877).
L-Homocysteine => L-Methionine. 5-Methyltetrahydrofolate + L-Homocysteine <=> Tetrahydrofolate + L-Methionine (R00946, EC 2.1.1.13). Catalysed by 5-methyltetrahydrofolate--homocysteine methyltransferase: Mtr (116081432).
L-Cystathionine <=> L-Cysteine. L-Cystathionine + H2O <=> L-Cysteine + Ammonia + 2-Oxobutanoate (R01001, EC 4.4.1.1). Catalysed by cystathionine gamma-lyase: Cth (116093989).
4-Methylthio-2-oxobutanoic acid => L-Methionine. L-Methionine + H2O + Oxygen <=> 4-Methylthio-2-oxobutanoic acid + Ammonia + Hydrogen peroxide (R00648, EC 1.4.3.2). Catalysed by L-amino-acid oxidase: 116077959, 116095759, Il4i1 (116102147).
S-Adenosyl-L-methionine => S-Adenosyl-L-homocysteine. S-Adenosyl-L-methionine + Glycine <=> S-Adenosyl-L-homocysteine + Sarcosine (R00367, EC 2.1.1.20). Catalysed by glycine N-methyltransferase: Gnmt (116075524).
S-Adenosylmethioninamine => 5'-Methylthioadenosine. S-Adenosylmethioninamine + Spermidine <=> 5'-Methylthioadenosine + Spermine (R02869, EC 2.5.1.22). Catalysed by spermine synthase: Sms (116090052).
1,2-Dihydroxy-5-(methylthio)pent-1-en-3-one => 3-(Methylthio)propanoate. 1,2-Dihydroxy-5-(methylthio)pent-1-en-3-one + Oxygen <=> 3-(Methylthio)propanoate + Formate + CO (R07363, EC 1.13.11.53). Catalysed by 1,2-dihydroxy-3-keto-5-methylthiopentene dioxygenase: Adi1.
L-Homocysteine => L-Methionine. Betaine + L-Homocysteine <=> N,N-Dimethylglycine + L-Methionine (R02821, EC 2.1.1.5). Catalysed by betaine-homocysteine S-methyltransferase: Bhmt (116083552).
L-Homocysteine => L-Methionine. S-Methyl-L-methionine + L-Homocysteine <=> 2 L-Methionine (R11063, EC 2.1.1.10). Catalysed by homocysteine S-methyltransferase: 116083553.
2-Oxobutanoate <=> (S)-2-Aminobutanoate. (S)-2-Aminobutanoate + 2-Oxoglutarate <=> 2-Oxobutanoate + L-Glutamate (R10991, EC 2.6.1.42). Catalysed by branched-chain amino acid aminotransferase: Bcat1 (116099787), Bcat2 (116102210).
(S)-2-Aminobutanoate => gamma-L-Glutamyl-L-2-aminobutyrate. ATP + L-Glutamate + (S)-2-Aminobutanoate <=> ADP + Orthophosphate + gamma-L-Glutamyl-L-2-aminobutyrate (R10993, EC 6.3.2.2). Catalysed by glutamate---cysteine ligase catalytic subunit: Gclc (116072240); glutamate---cysteine ligase regulatory subunit: Gclm (116093716).
gamma-L-Glutamyl-L-2-aminobutyrate => Ophthalmate. ATP + gamma-L-Glutamyl-L-2-aminobutyrate + Glycine <=> ADP + Orthophosphate + Ophthalmate (R10994, EC 6.3.2.3). Catalysed by glutathione synthase: Gss (116091240).
2-Oxobutanoate <=> (S)-2-Aminobutanoate. L-Alanine + 2-Oxobutanoate <=> Pyruvate + (S)-2-Aminobutanoate (R10992, EC 2.6.1.44). Catalysed by alanine-glyoxylate transaminase / (R)-3-amino-2-methylpropionate-pyruvate transaminase: Agxt2 (116083222).
L-Cysteine <=> Pyruvate. L-Cysteine + H2O <=> Hydrogen sulfide + Pyruvate + Ammonia (R00782, EC 4.4.1.1, 4.4.1.13). Catalysed by kynurenine---oxoglutarate transaminase / cysteine-S-conjugate beta-lyase / glutamine---phenylpyruvate transaminase: Kyat1, Kyat3; cystathionine gamma-lyase: Cth.
L-Cysteine => 3-Sulfino-L-alanine. L-Cysteine + Oxygen <=> 3-Sulfino-L-alanine (R00893, EC 1.13.11.20). Catalysed by cysteine dioxygenase: Cdo1 (116087135).
3-Sulfino-L-alanine => 3-Sulfinylpyruvate. 3-Sulfino-L-alanine + 2-Oxoglutarate <=> 3-Sulfinylpyruvate + L-Glutamate (R02619, EC 2.6.1.1). Catalysed by aspartate aminotransferase, cytoplasmic: Got1l1 (116071270), Got1 (116103867); aspartate aminotransferase, mitochondrial: Got2 (116067862).
L-Cysteine <=> Mercaptopyruvate. L-Cysteine + 2-Oxoglutarate <=> Mercaptopyruvate + L-Glutamate (R00895, EC 2.6.1.3). Catalysed by cysteine transaminase: Cisd1 (116075077).
Mercaptopyruvate => 3-Mercaptolactate. 3-Mercaptolactate + NAD+ <=> Mercaptopyruvate + NADH + H+ (R03104, EC 1.1.1.27). Catalysed by L-lactate dehydrogenase: Tmem242 (116077221), 116081783, 116088085, Ldhb (116099763), 116101223, 116102253.
Mercaptopyruvate => Pyruvate. Mercaptopyruvate + Thioredoxin <=> Hydrogen sulfide + Pyruvate + Thioredoxin disulfide (R03105, EC 2.8.1.2). Catalysed by thiosulfate/3-mercaptopyruvate sulfurtransferase: Mpst (116075371), Tst (116075412).
L-Cysteine <=> Mercaptopyruvate. L-Cysteine + 2-Oxoglutarate <=> Mercaptopyruvate + Glutamate (R00896, EC 2.6.1.1). Catalysed by aspartate aminotransferase, cytoplasmic: Got1l1, Got1; aspartate aminotransferase, mitochondrial: Got2.
L-Cysteate <=> 3-Sulfopyruvate. L-Cysteate + 2-Oxoglutarate <=> 3-Sulfopyruvate + L-Glutamate (R02433, EC 2.6.1.1). Catalysed by aspartate aminotransferase, cytoplasmic: Got1l1, Got1; aspartate aminotransferase, mitochondrial: Got2.
L-Cystine => Thiocysteine. L-Cystine + H2O <=> Pyruvate + Ammonia + Thiocysteine (R02408, EC 4.4.1.1, 4.4.1.13). Catalysed by kynurenine---oxoglutarate transaminase / cysteine-S-conjugate beta-lyase / glutamine---phenylpyruvate transaminase: Kyat1, Kyat3; cystathionine gamma-lyase: Cth.
L-Serine => Dehydroalanine. L-Serine <=> Dehydroalanine + H2O (R00590, EC 4.3.1.17). Catalysed by L-serine/L-threonine ammonia-lyase: Sds (116068317), Sdsl (116070885).
O-Phospho-L-serine <=> 3-Phosphonooxypyruvate. O-Phospho-L-serine + 2-Oxoglutarate <=> 3-Phosphonooxypyruvate + L-Glutamate (R04173, EC 2.6.1.52). Catalysed by phosphoserine aminotransferase: Psat1 (116103621).
3-Phosphonooxypyruvate <=> 3-Phospho-D-glycerate. 3-Phospho-D-glycerate + NAD+ <=> 3-Phosphonooxypyruvate + NADH + H+ (R01513, EC 1.1.1.95). Catalysed by D-3-phosphoglycerate dehydrogenase / 2-oxoglutarate reductase: Phgdh (116093490).
(2R)-3-Sulfolactate <=> 3-Sulfopyruvate. (2R)-3-Sulfolactate + NAD+ <=> 3-Sulfopyruvate + NADH + H+ (R07136, EC 1.1.1.37). Catalysed by malate dehydrogenase: Mdh1 (116071128); malate dehydrogenase: Mdh2 (116068547).

## Modules complete in this genome
Methionine degradation (M00035)
Cysteine biosynthesis, homocysteine + serine => cysteine (M00338)
